# Protein biosynthesis > organelle machinery > plastidial ribosome > plastidial ribosome-associated proteins > ribosome biogenesis factor (PAC)

Organism: Salvia bowleyana
Source: MapMan bin assignment (PLAZA 5.0)

Genes assigned to this bin (1):
- SalBow4G2498

Identifier: 17.7.2.3.2
Parent bin: Protein biosynthesis > organelle machinery > plastidial ribosome > plastidial ribosome-associated proteins
